A KEGG organism pathway
Organism: Aeromonas salmonicida subsp. salmonicida A449 (Prokaryotes > Bacteria > other Gammaproteobacteria > Aeromonas)
Derived from the reference map by orthology, which does not show that the pathway is active here.

[Reactions]
  UDP-glucose <=> UDP-glucuronate. UDP-glucose + H2O + 2 NAD+ <=> UDP-glucuronate + 2 NADH + 2 H+ (R00286, EC 1.1.1.22). Catalysed by UDPglucose 6-dehydrogenase: ugd (ASA_3306).
  D-Glucose 1-phosphate => UDP-glucose. UTP + D-Glucose 1-phosphate <=> Diphosphate + UDP-glucose (R00289, EC 2.7.7.9). Catalysed by UTP--glucose-1-phosphate uridylyltransferase: galU (ASA_0818).
  D-Ribulose 5-phosphate <=> D-Xylulose 5-phosphate (R01529, EC 5.1.3.1). Catalysed by ribulose-phosphate 3-epimerase: rpe (ASA_1129).
  D-Ribulose <=> D-Ribulose 5-phosphate. ATP + D-Ribulose <=> ADP + D-Ribulose 5-phosphate (R01526, EC 2.7.1.16). Catalysed by L-ribulokinase: araB (ASA_2397).
  L-Arabinose <=> L-Ribulose (R01761, EC 5.3.1.4). Catalysed by L-arabinose isomerase: araA (ASA_2399).
  L-Ribulose <=> L-Ribulose 5-phosphate. ATP + L-Ribulose <=> ADP + L-Ribulose 5-phosphate (R02439, EC 2.7.1.16). Catalysed by L-ribulokinase: araB.
  L-Ribulose 5-phosphate <=> D-Xylulose 5-phosphate (R05850, EC 5.1.3.4). Catalysed by L-ribulose-5-phosphate 4-epimerase: araD (ASA_2398).

[Compounds on the reference map, across all species]
Pyruvate; 2-Oxoglutarate; UDP-glucose; D-Glucose 1-phosphate; Glycerone phosphate; Glycerol; UDP-glucuronate; D-Xylose; D-Glucuronate; D-Ribulose 5-phosphate; 2-Dehydro-3-deoxy-D-gluconate; D-Arabinose; D-Xylulose 5-phosphate; L-Arabinose; Glycolaldehyde; D-Ribulose; D-Xylulose; L-Xylulose; D-Galacturonate; Xylitol; 2,5-Dioxopentanoate; Pectate; Ribitol; D-Lyxose; D-Xylonate; L-Ribulose; D-Mannonate; L-Arabitol; D-Tagaturonate; 3-Dehydro-L-gulonate; Pectin; CDP-ribitol; L-Gulonate; D-Altronate; D-Fructuronate; D-Ribitol 5-phosphate; L-Ribulose 5-phosphate; L-Lyxose; D-Arabitol; D-Xylonolactone; Digalacturonate; L-Glyceraldehyde; D-Xylono-1,4-lactone; beta-D-Glucuronoside; L-Xylulose 5-phosphate; 2-Dehydro-3-deoxy-D-xylonate; 5-Dehydro-4-deoxy-D-glucuronate; (4S)-4,6-Dihydroxy-2,5-dioxohexanoate; (4R,5S)-4,5,6-Trihydroxy-2,3-dioxohexanoate; D-Glucuronate 1-phosphate; L-Xylonate; L-Lyxonate; 4-(4-Deoxy-alpha-D-gluc-4-enuronosyl)-D-galacturonate; L-Xylulose 1-phosphate; 3-Dehydro-L-gulonate 6-phosphate; L-Galactonate; 2-Dehydro-3-deoxy-L-galactonate; D-Ribulose 1-phosphate; 4-Deoxy-L-threo-hex-4-enopyranuronate

Name of this pathway: Pentose and glucuronate interconversions - Aeromonas salmonicida subsp. salmonicida A449
KEGG pathway asa00040
Class: Metabolism > Carbohydrate metabolism

[Related pathways]
  Glycolysis / Gluconeogenesis; Citrate cycle (TCA cycle); Pentose phosphate pathway; Galactose metabolism; Ascorbate and aldarate metabolism; Starch and sucrose metabolism; Amino sugar and nucleotide sugar metabolism; Glycerolipid metabolism; Inositol phosphate metabolism; Riboflavin metabolism
